Organism: Solanum melongena
Source: PlantRegMap (part 2 of 3)
Method: promoter scan with the factor's binding motif, no further support

Genes with the motif in their promoter, continued:
Sme2.5_02015.1_g00003.1, Sme2.5_02030.1_g00007.1, Sme2.5_02031.1_g00006.1, Sme2.5_02033.1_g00004.1, Sme2.5_02042.1_g00006.1, Sme2.5_02044.1_g00009.1, Sme2.5_02049.1_g00003.1, Sme2.5_02050.1_g00002.1, Sme2.5_02054.1_g00009.1, Sme2.5_02056.1_g00006.1, Sme2.5_02059.1_g00009.1, Sme2.5_02060.1_g00004.1, Sme2.5_02062.1_g00004.1, Sme2.5_02064.1_g00001.1, Sme2.5_02072.1_g00009.1, Sme2.5_02074.1_g00006.1, Sme2.5_02074.1_g00015.1, Sme2.5_02079.1_g00006.1, Sme2.5_02081.1_g00013.1, Sme2.5_02088.1_g00004.1, Sme2.5_02089.1_g00002.1, Sme2.5_02090.1_g00001.1, Sme2.5_02092.1_g00006.1, Sme2.5_02096.1_g00004.1, Sme2.5_02100.1_g00002.1,
Sme2.5_02102.1_g00004.1, Sme2.5_02103.1_g00003.1, Sme2.5_02106.1_g00010.1, Sme2.5_02110.1_g00004.1, Sme2.5_02111.1_g00003.1, Sme2.5_02117.1_g00008.1, Sme2.5_02119.1_g00008.1, Sme2.5_02124.1_g00001.1, Sme2.5_02125.1_g00008.1, Sme2.5_02127.1_g00010.1, Sme2.5_02129.1_g00001.1, Sme2.5_02131.1_g00007.1, Sme2.5_02132.1_g00009.1, Sme2.5_02136.1_g00006.1, Sme2.5_02138.1_g00007.1, Sme2.5_02141.1_g00001.1, Sme2.5_02141.1_g00004.1, Sme2.5_02144.1_g00009.1, Sme2.5_02148.1_g00004.1, Sme2.5_02151.1_g00001.1, Sme2.5_02156.1_g00003.1, Sme2.5_02156.1_g00005.1, Sme2.5_02157.1_g00006.1, Sme2.5_02158.1_g00010.1, Sme2.5_02167.1_g00001.1,
Sme2.5_02181.1_g00004.1, Sme2.5_02189.1_g00003.1, Sme2.5_02192.1_g00009.1, Sme2.5_02194.1_g00005.1, Sme2.5_02198.1_g00007.1, Sme2.5_02203.1_g00002.1, Sme2.5_02219.1_g00006.1, Sme2.5_02223.1_g00004.1, Sme2.5_02224.1_g00001.1, Sme2.5_02225.1_g00002.1, Sme2.5_02226.1_g00006.1, Sme2.5_02228.1_g00005.1, Sme2.5_02230.1_g00001.1, Sme2.5_02230.1_g00007.1, Sme2.5_02233.1_g00009.1, Sme2.5_02233.1_g00010.1, Sme2.5_02233.1_g00011.1, Sme2.5_02233.1_g00012.1, Sme2.5_02239.1_g00002.1, Sme2.5_02239.1_g00003.1, Sme2.5_02240.1_g00003.1, Sme2.5_02243.1_g00009.1, Sme2.5_02248.1_g00002.1, Sme2.5_02250.1_g00001.1, Sme2.5_02251.1_g00005.1,
Sme2.5_02254.1_g00001.1, Sme2.5_02254.1_g00002.1, Sme2.5_02256.1_g00005.1, Sme2.5_02258.1_g00001.1, Sme2.5_02267.1_g00001.1, Sme2.5_02267.1_g00002.1, Sme2.5_02267.1_g00009.1, Sme2.5_02269.1_g00006.1, Sme2.5_02271.1_g00008.1, Sme2.5_02272.1_g00008.1, Sme2.5_02273.1_g00009.1, Sme2.5_02283.1_g00002.1, Sme2.5_02284.1_g00005.1, Sme2.5_02284.1_g00006.1, Sme2.5_02284.1_g00007.1, Sme2.5_02284.1_g00014.1, Sme2.5_02284.1_g00020.1, Sme2.5_02289.1_g00008.1, Sme2.5_02290.1_g00002.1, Sme2.5_02290.1_g00005.1, Sme2.5_02298.1_g00003.1, Sme2.5_02300.1_g00004.1, Sme2.5_02308.1_g00008.1, Sme2.5_02310.1_g00001.1, Sme2.5_02311.1_g00005.1,
Sme2.5_02315.1_g00005.1, Sme2.5_02316.1_g00003.1, Sme2.5_02318.1_g00005.1, Sme2.5_02318.1_g00006.1, Sme2.5_02319.1_g00008.1, Sme2.5_02319.1_g00009.1, Sme2.5_02320.1_g00002.1, Sme2.5_02322.1_g00001.1, Sme2.5_02322.1_g00003.1, Sme2.5_02325.1_g00013.1, Sme2.5_02333.1_g00002.1, Sme2.5_02334.1_g00004.1, Sme2.5_02336.1_g00003.1, Sme2.5_02337.1_g00005.1, Sme2.5_02342.1_g00007.1, Sme2.5_02344.1_g00007.1, Sme2.5_02346.1_g00003.1, Sme2.5_02352.1_g00006.1, Sme2.5_02358.1_g00008.1, Sme2.5_02362.1_g00001.1, Sme2.5_02368.1_g00005.1, Sme2.5_02375.1_g00001.1, Sme2.5_02377.1_g00009.1, Sme2.5_02387.1_g00004.1, Sme2.5_02391.1_g00002.1,
Sme2.5_02391.1_g00003.1, Sme2.5_02393.1_g00004.1, Sme2.5_02398.1_g00004.1, Sme2.5_02398.1_g00007.1, Sme2.5_02398.1_g00009.1, Sme2.5_02401.1_g00006.1, Sme2.5_02401.1_g00007.1, Sme2.5_02405.1_g00005.1, Sme2.5_02409.1_g00001.1, Sme2.5_02415.1_g00007.1, Sme2.5_02416.1_g00004.1, Sme2.5_02417.1_g00006.1, Sme2.5_02428.1_g00004.1, Sme2.5_02432.1_g00005.1, Sme2.5_02432.1_g00011.1, Sme2.5_02433.1_g00011.1, Sme2.5_02437.1_g00003.1, Sme2.5_02437.1_g00011.1, Sme2.5_02445.1_g00007.1, Sme2.5_02448.1_g00003.1, Sme2.5_02450.1_g00002.1, Sme2.5_02450.1_g00003.1, Sme2.5_02453.1_g00004.1, Sme2.5_02454.1_g00006.1, Sme2.5_02456.1_g00010.1,
Sme2.5_02460.1_g00006.1, Sme2.5_02460.1_g00010.1, Sme2.5_02465.1_g00008.1, Sme2.5_02466.1_g00006.1, Sme2.5_02471.1_g00007.1, Sme2.5_02472.1_g00010.1, Sme2.5_02473.1_g00003.1, Sme2.5_02474.1_g00001.1, Sme2.5_02474.1_g00004.1, Sme2.5_02476.1_g00003.1, Sme2.5_02478.1_g00003.1, Sme2.5_02481.1_g00008.1, Sme2.5_02482.1_g00001.1, Sme2.5_02484.1_g00003.1, Sme2.5_02487.1_g00001.1, Sme2.5_02488.1_g00004.1, Sme2.5_02493.1_g00004.1, Sme2.5_02499.1_g00003.1, Sme2.5_02510.1_g00004.1, Sme2.5_02513.1_g00003.1, Sme2.5_02513.1_g00005.1, Sme2.5_02517.1_g00009.1, Sme2.5_02519.1_g00002.1, Sme2.5_02522.1_g00005.1, Sme2.5_02523.1_g00007.1,
Sme2.5_02524.1_g00006.1, Sme2.5_02551.1_g00001.1, Sme2.5_02556.1_g00007.1, Sme2.5_02561.1_g00009.1, Sme2.5_02564.1_g00007.1, Sme2.5_02567.1_g00007.1, Sme2.5_02572.1_g00002.1, Sme2.5_02575.1_g00007.1, Sme2.5_02586.1_g00005.1, Sme2.5_02589.1_g00003.1, Sme2.5_02593.1_g00003.1, Sme2.5_02600.1_g00002.1, Sme2.5_02609.1_g00005.1, Sme2.5_02611.1_g00006.1, Sme2.5_02612.1_g00001.1, Sme2.5_02612.1_g00006.1, Sme2.5_02617.1_g00002.1, Sme2.5_02617.1_g00004.1, Sme2.5_02618.1_g00004.1, Sme2.5_02636.1_g00002.1, Sme2.5_02637.1_g00001.1, Sme2.5_02642.1_g00007.1, Sme2.5_02648.1_g00003.1, Sme2.5_02649.1_g00002.1, Sme2.5_02650.1_g00008.1,
Sme2.5_02651.1_g00001.1, Sme2.5_02652.1_g00002.1, Sme2.5_02653.1_g00005.1, Sme2.5_02654.1_g00002.1, Sme2.5_02661.1_g00006.1, Sme2.5_02663.1_g00002.1, Sme2.5_02674.1_g00001.1, Sme2.5_02689.1_g00004.1, Sme2.5_02694.1_g00001.1, Sme2.5_02697.1_g00004.1, Sme2.5_02700.1_g00005.1, Sme2.5_02701.1_g00011.1, Sme2.5_02703.1_g00009.1, Sme2.5_02708.1_g00010.1, Sme2.5_02709.1_g00009.1, Sme2.5_02716.1_g00001.1, Sme2.5_02720.1_g00003.1, Sme2.5_02720.1_g00005.1, Sme2.5_02721.1_g00002.1, Sme2.5_02724.1_g00004.1, Sme2.5_02724.1_g00007.1, Sme2.5_02726.1_g00005.1, Sme2.5_02726.1_g00007.1, Sme2.5_02727.1_g00009.1, Sme2.5_02734.1_g00001.1,
Sme2.5_02734.1_g00006.1, Sme2.5_02736.1_g00004.1, Sme2.5_02736.1_g00005.1, Sme2.5_02736.1_g00006.1, Sme2.5_02742.1_g00003.1, Sme2.5_02745.1_g00006.1, Sme2.5_02754.1_g00013.1, Sme2.5_02760.1_g00006.1, Sme2.5_02761.1_g00004.1, Sme2.5_02762.1_g00002.1, Sme2.5_02762.1_g00003.1, Sme2.5_02766.1_g00003.1, Sme2.5_02767.1_g00001.1, Sme2.5_02771.1_g00009.1, Sme2.5_02775.1_g00009.1, Sme2.5_02788.1_g00003.1, Sme2.5_02790.1_g00002.1, Sme2.5_02790.1_g00008.1, Sme2.5_02810.1_g00005.1, Sme2.5_02811.1_g00005.1, Sme2.5_02818.1_g00003.1, Sme2.5_02818.1_g00011.1, Sme2.5_02818.1_g00012.1, Sme2.5_02823.1_g00006.1, Sme2.5_02824.1_g00004.1,
Sme2.5_02831.1_g00008.1, Sme2.5_02834.1_g00003.1, Sme2.5_02837.1_g00004.1, Sme2.5_02845.1_g00008.1, Sme2.5_02845.1_g00014.1, Sme2.5_02848.1_g00001.1, Sme2.5_02848.1_g00002.1, Sme2.5_02852.1_g00004.1, Sme2.5_02852.1_g00007.1, Sme2.5_02855.1_g00001.1, Sme2.5_02856.1_g00004.1, Sme2.5_02857.1_g00004.1, Sme2.5_02871.1_g00002.1, Sme2.5_02873.1_g00005.1, Sme2.5_02874.1_g00002.1, Sme2.5_02876.1_g00009.1, Sme2.5_02884.1_g00004.1, Sme2.5_02888.1_g00001.1, Sme2.5_02891.1_g00003.1, Sme2.5_02897.1_g00001.1, Sme2.5_02903.1_g00003.1, Sme2.5_02907.1_g00006.1, Sme2.5_02913.1_g00004.1, Sme2.5_02915.1_g00001.1, Sme2.5_02916.1_g00001.1,
Sme2.5_02925.1_g00004.1, Sme2.5_02929.1_g00004.1, Sme2.5_02932.1_g00005.1, Sme2.5_02937.1_g00002.1, Sme2.5_02938.1_g00009.1, Sme2.5_02946.1_g00003.1, Sme2.5_02948.1_g00007.1, Sme2.5_02948.1_g00009.1, Sme2.5_02957.1_g00002.1, Sme2.5_02960.1_g00002.1, Sme2.5_02960.1_g00009.1, Sme2.5_02961.1_g00002.1, Sme2.5_02972.1_g00007.1, Sme2.5_02979.1_g00003.1, Sme2.5_02980.1_g00004.1, Sme2.5_02980.1_g00006.1, Sme2.5_02985.1_g00005.1, Sme2.5_02995.1_g00001.1, Sme2.5_02995.1_g00002.1, Sme2.5_02995.1_g00004.1, Sme2.5_03004.1_g00002.1, Sme2.5_03012.1_g00006.1, Sme2.5_03018.1_g00002.1, Sme2.5_03022.1_g00002.1, Sme2.5_03029.1_g00002.1,
Sme2.5_03037.1_g00006.1, Sme2.5_03042.1_g00006.1, Sme2.5_03047.1_g00005.1, Sme2.5_03058.1_g00004.1, Sme2.5_03059.1_g00008.1, Sme2.5_03066.1_g00004.1, Sme2.5_03070.1_g00004.1, Sme2.5_03071.1_g00006.1, Sme2.5_03073.1_g00008.1, Sme2.5_03077.1_g00005.1, Sme2.5_03081.1_g00005.1, Sme2.5_03082.1_g00008.1, Sme2.5_03084.1_g00002.1, Sme2.5_03087.1_g00002.1, Sme2.5_03100.1_g00001.1, Sme2.5_03130.1_g00006.1, Sme2.5_03130.1_g00007.1, Sme2.5_03133.1_g00005.1, Sme2.5_03134.1_g00001.1, Sme2.5_03134.1_g00002.1, Sme2.5_03136.1_g00002.1, Sme2.5_03136.1_g00007.1, Sme2.5_03139.1_g00001.1, Sme2.5_03141.1_g00013.1, Sme2.5_03147.1_g00002.1,
Sme2.5_03157.1_g00004.1, Sme2.5_03157.1_g00007.1, Sme2.5_03157.1_g00008.1, Sme2.5_03157.1_g00009.1, Sme2.5_03157.1_g00010.1, Sme2.5_03163.1_g00005.1, Sme2.5_03166.1_g00005.1, Sme2.5_03170.1_g00004.1, Sme2.5_03171.1_g00006.1, Sme2.5_03178.1_g00002.1, Sme2.5_03179.1_g00005.1, Sme2.5_03180.1_g00003.1, Sme2.5_03184.1_g00001.1, Sme2.5_03186.1_g00002.1, Sme2.5_03202.1_g00005.1, Sme2.5_03204.1_g00007.1, Sme2.5_03209.1_g00001.1, Sme2.5_03209.1_g00007.1, Sme2.5_03213.1_g00009.1, Sme2.5_03215.1_g00002.1, Sme2.5_03218.1_g00010.1, Sme2.5_03222.1_g00001.1, Sme2.5_03222.1_g00002.1, Sme2.5_03224.1_g00001.1, Sme2.5_03224.1_g00004.1,
Sme2.5_03226.1_g00007.1, Sme2.5_03228.1_g00003.1, Sme2.5_03229.1_g00003.1, Sme2.5_03234.1_g00004.1, Sme2.5_03238.1_g00004.1, Sme2.5_03244.1_g00008.1, Sme2.5_03244.1_g00009.1, Sme2.5_03245.1_g00006.1, Sme2.5_03257.1_g00003.1, Sme2.5_03265.1_g00004.1, Sme2.5_03271.1_g00002.1, Sme2.5_03280.1_g00001.1, Sme2.5_03281.1_g00005.1, Sme2.5_03282.1_g00002.1, Sme2.5_03292.1_g00003.1, Sme2.5_03298.1_g00001.1, Sme2.5_03301.1_g00001.1, Sme2.5_03309.1_g00002.1, Sme2.5_03312.1_g00003.1, Sme2.5_03314.1_g00012.1, Sme2.5_03314.1_g00013.1, Sme2.5_03314.1_g00014.1, Sme2.5_03325.1_g00003.1, Sme2.5_03325.1_g00007.1, Sme2.5_03329.1_g00006.1,
Sme2.5_03336.1_g00011.1, Sme2.5_03349.1_g00005.1, Sme2.5_03350.1_g00006.1, Sme2.5_03351.1_g00002.1, Sme2.5_03351.1_g00005.1, Sme2.5_03351.1_g00008.1, Sme2.5_03357.1_g00003.1, Sme2.5_03359.1_g00004.1, Sme2.5_03367.1_g00001.1, Sme2.5_03367.1_g00009.1, Sme2.5_03371.1_g00001.1, Sme2.5_03376.1_g00002.1, Sme2.5_03381.1_g00003.1, Sme2.5_03401.1_g00001.1, Sme2.5_03406.1_g00006.1, Sme2.5_03411.1_g00004.1, Sme2.5_03411.1_g00007.1, Sme2.5_03412.1_g00002.1, Sme2.5_03412.1_g00003.1, Sme2.5_03422.1_g00008.1, Sme2.5_03424.1_g00004.1, Sme2.5_03424.1_g00006.1, Sme2.5_03425.1_g00007.1, Sme2.5_03426.1_g00008.1, Sme2.5_03436.1_g00008.1,
Sme2.5_03438.1_g00002.1, Sme2.5_03440.1_g00004.1, Sme2.5_03443.1_g00007.1, Sme2.5_03450.1_g00002.1, Sme2.5_03452.1_g00001.1, Sme2.5_03455.1_g00003.1, Sme2.5_03462.1_g00002.1, Sme2.5_03463.1_g00013.1, Sme2.5_03468.1_g00007.1, Sme2.5_03481.1_g00002.1, Sme2.5_03485.1_g00004.1, Sme2.5_03490.1_g00001.1, Sme2.5_03491.1_g00008.1, Sme2.5_03493.1_g00007.1, Sme2.5_03500.1_g00002.1, Sme2.5_03504.1_g00001.1, Sme2.5_03520.1_g00002.1, Sme2.5_03523.1_g00005.1, Sme2.5_03525.1_g00002.1, Sme2.5_03528.1_g00004.1, Sme2.5_03531.1_g00002.1, Sme2.5_03533.1_g00006.1, Sme2.5_03537.1_g00004.1, Sme2.5_03557.1_g00001.1, Sme2.5_03559.1_g00003.1,
Sme2.5_03561.1_g00001.1, Sme2.5_03561.1_g00005.1, Sme2.5_03568.1_g00001.1, Sme2.5_03570.1_g00004.1, Sme2.5_03572.1_g00001.1, Sme2.5_03602.1_g00002.1, Sme2.5_03604.1_g00005.1, Sme2.5_03611.1_g00001.1, Sme2.5_03614.1_g00008.1, Sme2.5_03614.1_g00009.1, Sme2.5_03615.1_g00005.1, Sme2.5_03636.1_g00001.1, Sme2.5_03639.1_g00004.1, Sme2.5_03645.1_g00002.1, Sme2.5_03651.1_g00001.1, Sme2.5_03658.1_g00008.1, Sme2.5_03661.1_g00007.1, Sme2.5_03668.1_g00005.1, Sme2.5_03671.1_g00002.1, Sme2.5_03672.1_g00005.1, Sme2.5_03677.1_g00007.1, Sme2.5_03678.1_g00002.1, Sme2.5_03689.1_g00003.1, Sme2.5_03689.1_g00006.1, Sme2.5_03690.1_g00005.1,
Sme2.5_03697.1_g00001.1, Sme2.5_03698.1_g00011.1, Sme2.5_03707.1_g00008.1, Sme2.5_03708.1_g00006.1, Sme2.5_03719.1_g00008.1, Sme2.5_03727.1_g00005.1, Sme2.5_03730.1_g00004.1, Sme2.5_03736.1_g00001.1, Sme2.5_03736.1_g00004.1, Sme2.5_03738.1_g00001.1, Sme2.5_03753.1_g00007.1, Sme2.5_03755.1_g00005.1, Sme2.5_03755.1_g00006.1, Sme2.5_03759.1_g00007.1, Sme2.5_03760.1_g00004.1, Sme2.5_03762.1_g00002.1, Sme2.5_03763.1_g00004.1, Sme2.5_03765.1_g00009.1, Sme2.5_03768.1_g00005.1, Sme2.5_03768.1_g00006.1, Sme2.5_03768.1_g00009.1, Sme2.5_03773.1_g00005.1, Sme2.5_03773.1_g00010.1, Sme2.5_03788.1_g00004.1, Sme2.5_03793.1_g00004.1,
Sme2.5_03798.1_g00002.1, Sme2.5_03800.1_g00006.1, Sme2.5_03811.1_g00005.1, Sme2.5_03816.1_g00005.1, Sme2.5_03827.1_g00002.1, Sme2.5_03832.1_g00006.1, Sme2.5_03833.1_g00005.1, Sme2.5_03834.1_g00001.1, Sme2.5_03835.1_g00003.1, Sme2.5_03838.1_g00004.1, Sme2.5_03847.1_g00001.1, Sme2.5_03852.1_g00007.1, Sme2.5_03853.1_g00001.1, Sme2.5_03855.1_g00001.1, Sme2.5_03856.1_g00003.1, Sme2.5_03861.1_g00003.1, Sme2.5_03864.1_g00007.1, Sme2.5_03868.1_g00008.1, Sme2.5_03871.1_g00005.1, Sme2.5_03873.1_g00001.1, Sme2.5_03874.1_g00002.1, Sme2.5_03877.1_g00004.1, Sme2.5_03877.1_g00008.1, Sme2.5_03879.1_g00004.1, Sme2.5_03880.1_g00003.1,
Sme2.5_03880.1_g00008.1, Sme2.5_03882.1_g00001.1, Sme2.5_03882.1_g00003.1, Sme2.5_03884.1_g00001.1, Sme2.5_03894.1_g00007.1, Sme2.5_03908.1_g00002.1, Sme2.5_03915.1_g00004.1, Sme2.5_03925.1_g00002.1, Sme2.5_03936.1_g00004.1, Sme2.5_03945.1_g00011.1, Sme2.5_03962.1_g00005.1, Sme2.5_03963.1_g00009.1, Sme2.5_03972.1_g00002.1, Sme2.5_03987.1_g00005.1, Sme2.5_03990.1_g00001.1, Sme2.5_03992.1_g00007.1, Sme2.5_03995.1_g00006.1, Sme2.5_03996.1_g00006.1, Sme2.5_03997.1_g00001.1, Sme2.5_03997.1_g00003.1, Sme2.5_03997.1_g00008.1, Sme2.5_04011.1_g00001.1, Sme2.5_04012.1_g00001.1, Sme2.5_04020.1_g00005.1, Sme2.5_04022.1_g00003.1,
Sme2.5_04033.1_g00005.1, Sme2.5_04038.1_g00004.1, Sme2.5_04039.1_g00008.1, Sme2.5_04047.1_g00003.1, Sme2.5_04048.1_g00006.1, Sme2.5_04050.1_g00006.1, Sme2.5_04052.1_g00007.1, Sme2.5_04057.1_g00003.1, Sme2.5_04064.1_g00005.1, Sme2.5_04068.1_g00002.1, Sme2.5_04068.1_g00003.1, Sme2.5_04069.1_g00008.1, Sme2.5_04070.1_g00001.1, Sme2.5_04070.1_g00002.1, Sme2.5_04070.1_g00008.1, Sme2.5_04074.1_g00001.1, Sme2.5_04082.1_g00003.1, Sme2.5_04084.1_g00004.1, Sme2.5_04084.1_g00005.1, Sme2.5_04099.1_g00006.1, Sme2.5_04100.1_g00010.1, Sme2.5_04101.1_g00001.1, Sme2.5_04101.1_g00006.1, Sme2.5_04114.1_g00001.1, Sme2.5_04116.1_g00001.1,
Sme2.5_04116.1_g00004.1, Sme2.5_04120.1_g00002.1, Sme2.5_04123.1_g00005.1, Sme2.5_04124.1_g00006.1, Sme2.5_04125.1_g00001.1, Sme2.5_04126.1_g00002.1, Sme2.5_04145.1_g00001.1, Sme2.5_04146.1_g00005.1, Sme2.5_04148.1_g00002.1, Sme2.5_04153.1_g00001.1, Sme2.5_04178.1_g00002.1, Sme2.5_04181.1_g00004.1, Sme2.5_04182.1_g00003.1, Sme2.5_04182.1_g00004.1, Sme2.5_04183.1_g00006.1, Sme2.5_04185.1_g00004.1, Sme2.5_04187.1_g00003.1, Sme2.5_04191.1_g00004.1, Sme2.5_04195.1_g00005.1, Sme2.5_04201.1_g00002.1, Sme2.5_04204.1_g00007.1, Sme2.5_04208.1_g00001.1, Sme2.5_04214.1_g00004.1, Sme2.5_04218.1_g00006.1, Sme2.5_04226.1_g00006.1,
Sme2.5_04226.1_g00007.1, Sme2.5_04226.1_g00008.1, Sme2.5_04228.1_g00002.1, Sme2.5_04229.1_g00002.1, Sme2.5_04229.1_g00006.1, Sme2.5_04235.1_g00001.1, Sme2.5_04240.1_g00004.1, Sme2.5_04245.1_g00001.1, Sme2.5_04249.1_g00005.1, Sme2.5_04251.1_g00004.1, Sme2.5_04256.1_g00002.1, Sme2.5_04269.1_g00001.1, Sme2.5_04281.1_g00003.1, Sme2.5_04287.1_g00006.1, Sme2.5_04288.1_g00004.1, Sme2.5_04289.1_g00006.1, Sme2.5_04292.1_g00005.1, Sme2.5_04295.1_g00002.1, Sme2.5_04307.1_g00003.1, Sme2.5_04325.1_g00006.1, Sme2.5_04325.1_g00007.1, Sme2.5_04350.1_g00007.1, Sme2.5_04356.1_g00003.1, Sme2.5_04357.1_g00001.1, Sme2.5_04359.1_g00005.1,
Sme2.5_04364.1_g00003.1, Sme2.5_04370.1_g00002.1, Sme2.5_04370.1_g00008.1, Sme2.5_04374.1_g00004.1, Sme2.5_04379.1_g00002.1, Sme2.5_04389.1_g00004.1, Sme2.5_04393.1_g00002.1, Sme2.5_04395.1_g00002.1, Sme2.5_04396.1_g00004.1, Sme2.5_04405.1_g00001.1, Sme2.5_04405.1_g00005.1, Sme2.5_04409.1_g00002.1, Sme2.5_04411.1_g00001.1, Sme2.5_04418.1_g00003.1, Sme2.5_04420.1_g00005.1, Sme2.5_04420.1_g00006.1, Sme2.5_04425.1_g00002.1, Sme2.5_04439.1_g00003.1, Sme2.5_04450.1_g00001.1, Sme2.5_04453.1_g00004.1, Sme2.5_04454.1_g00003.1, Sme2.5_04458.1_g00004.1, Sme2.5_04465.1_g00004.1, Sme2.5_04472.1_g00003.1, Sme2.5_04473.1_g00004.1,
Sme2.5_04483.1_g00002.1, Sme2.5_04484.1_g00001.1, Sme2.5_04484.1_g00003.1, Sme2.5_04486.1_g00004.1, Sme2.5_04488.1_g00002.1, Sme2.5_04490.1_g00002.1, Sme2.5_04493.1_g00007.1, Sme2.5_04495.1_g00004.1, Sme2.5_04499.1_g00001.1, Sme2.5_04504.1_g00002.1, Sme2.5_04509.1_g00001.1, Sme2.5_04510.1_g00002.1, Sme2.5_04526.1_g00003.1, Sme2.5_04530.1_g00003.1, Sme2.5_04535.1_g00008.1, Sme2.5_04550.1_g00001.1, Sme2.5_04550.1_g00005.1, Sme2.5_04552.1_g00003.1, Sme2.5_04555.1_g00007.1, Sme2.5_04558.1_g00001.1, Sme2.5_04560.1_g00006.1, Sme2.5_04567.1_g00001.1, Sme2.5_04579.1_g00001.1, Sme2.5_04581.1_g00009.1, Sme2.5_04582.1_g00006.1,
Sme2.5_04583.1_g00010.1, Sme2.5_04594.1_g00003.1, Sme2.5_04604.1_g00002.1, Sme2.5_04612.1_g00003.1, Sme2.5_04620.1_g00006.1, Sme2.5_04645.1_g00003.1, Sme2.5_04661.1_g00002.1, Sme2.5_04661.1_g00003.1, Sme2.5_04663.1_g00001.1, Sme2.5_04669.1_g00003.1, Sme2.5_04670.1_g00001.1, Sme2.5_04677.1_g00005.1, Sme2.5_04680.1_g00001.1, Sme2.5_04704.1_g00004.1, Sme2.5_04705.1_g00002.1, Sme2.5_04709.1_g00007.1, Sme2.5_04720.1_g00001.1, Sme2.5_04722.1_g00003.1, Sme2.5_04729.1_g00002.1, Sme2.5_04733.1_g00004.1, Sme2.5_04735.1_g00002.1, Sme2.5_04754.1_g00004.1, Sme2.5_04756.1_g00004.1, Sme2.5_04759.1_g00012.1, Sme2.5_04761.1_g00002.1,
Sme2.5_04768.1_g00003.1, Sme2.5_04771.1_g00008.1, Sme2.5_04783.1_g00004.1, Sme2.5_04794.1_g00004.1, Sme2.5_04795.1_g00001.1, Sme2.5_04795.1_g00004.1, Sme2.5_04799.1_g00003.1, Sme2.5_04808.1_g00006.1, Sme2.5_04812.1_g00001.1, Sme2.5_04816.1_g00009.1, Sme2.5_04830.1_g00005.1, Sme2.5_04832.1_g00001.1, Sme2.5_04836.1_g00002.1, Sme2.5_04863.1_g00001.1, Sme2.5_04867.1_g00002.1, Sme2.5_04874.1_g00005.1, Sme2.5_04877.1_g00006.1, Sme2.5_04880.1_g00001.1, Sme2.5_04884.1_g00003.1, Sme2.5_04895.1_g00002.1, Sme2.5_04895.1_g00003.1, Sme2.5_04898.1_g00003.1, Sme2.5_04909.1_g00002.1, Sme2.5_04910.1_g00005.1, Sme2.5_04916.1_g00006.1,
Sme2.5_04922.1_g00002.1, Sme2.5_04929.1_g00005.1, Sme2.5_04930.1_g00003.1, Sme2.5_04931.1_g00003.1, Sme2.5_04933.1_g00004.1, Sme2.5_04936.1_g00001.1, Sme2.5_04941.1_g00002.1, Sme2.5_04943.1_g00001.1, Sme2.5_04947.1_g00001.1, Sme2.5_04954.1_g00001.1, Sme2.5_04957.1_g00001.1, Sme2.5_04958.1_g00003.1, Sme2.5_04959.1_g00004.1, Sme2.5_04974.1_g00001.1, Sme2.5_04974.1_g00002.1, Sme2.5_04985.1_g00006.1, Sme2.5_04994.1_g00005.1, Sme2.5_05019.1_g00002.1, Sme2.5_05019.1_g00003.1, Sme2.5_05028.1_g00006.1, Sme2.5_05030.1_g00008.1, Sme2.5_05036.1_g00005.1, Sme2.5_05038.1_g00003.1, Sme2.5_05047.1_g00002.1, Sme2.5_05052.1_g00001.1,
Sme2.5_05053.1_g00004.1, Sme2.5_05076.1_g00006.1, Sme2.5_05078.1_g00003.1, Sme2.5_05079.1_g00003.1, Sme2.5_05092.1_g00004.1, Sme2.5_05111.1_g00004.1, Sme2.5_05112.1_g00005.1, Sme2.5_05114.1_g00001.1, Sme2.5_05127.1_g00004.1, Sme2.5_05129.1_g00003.1, Sme2.5_05137.1_g00001.1, Sme2.5_05151.1_g00005.1, Sme2.5_05162.1_g00003.1, Sme2.5_05162.1_g00007.1, Sme2.5_05178.1_g00003.1, Sme2.5_05193.1_g00007.1, Sme2.5_05197.1_g00003.1, Sme2.5_05199.1_g00004.1, Sme2.5_05205.1_g00003.1, Sme2.5_05211.1_g00004.1, Sme2.5_05216.1_g00002.1, Sme2.5_05216.1_g00003.1, Sme2.5_05221.1_g00001.1, Sme2.5_05222.1_g00006.1, Sme2.5_05223.1_g00001.1,
Sme2.5_05223.1_g00006.1, Sme2.5_05232.1_g00001.1, Sme2.5_05247.1_g00010.1, Sme2.5_05262.1_g00006.1, Sme2.5_05265.1_g00005.1, Sme2.5_05268.1_g00005.1, Sme2.5_05269.1_g00003.1, Sme2.5_05297.1_g00001.1, Sme2.5_05308.1_g00002.1, Sme2.5_05315.1_g00002.1, Sme2.5_05316.1_g00003.1, Sme2.5_05317.1_g00005.1, Sme2.5_05323.1_g00001.1, Sme2.5_05331.1_g00006.1, Sme2.5_05347.1_g00005.1, Sme2.5_05355.1_g00003.1, Sme2.5_05360.1_g00003.1, Sme2.5_05369.1_g00002.1, Sme2.5_05374.1_g00002.1, Sme2.5_05376.1_g00002.1, Sme2.5_05378.1_g00001.1, Sme2.5_05379.1_g00004.1, Sme2.5_05388.1_g00001.1, Sme2.5_05392.1_g00007.1, Sme2.5_05403.1_g00002.1,
Sme2.5_05407.1_g00001.1, Sme2.5_05409.1_g00001.1, Sme2.5_05410.1_g00007.1, Sme2.5_05417.1_g00008.1, Sme2.5_05419.1_g00001.1, Sme2.5_05424.1_g00005.1, Sme2.5_05444.1_g00005.1, Sme2.5_05444.1_g00006.1, Sme2.5_05451.1_g00001.1, Sme2.5_05458.1_g00001.1, Sme2.5_05467.1_g00003.1, Sme2.5_05478.1_g00003.1, Sme2.5_05493.1_g00003.1, Sme2.5_05494.1_g00005.1, Sme2.5_05495.1_g00001.1, Sme2.5_05512.1_g00001.1, Sme2.5_05549.1_g00004.1, Sme2.5_05553.1_g00010.1, Sme2.5_05566.1_g00010.1, Sme2.5_05572.1_g00002.1, Sme2.5_05572.1_g00003.1, Sme2.5_05574.1_g00005.1, Sme2.5_05577.1_g00001.1, Sme2.5_05578.1_g00001.1, Sme2.5_05581.1_g00001.1,
Sme2.5_05586.1_g00003.1, Sme2.5_05588.1_g00005.1, Sme2.5_05592.1_g00004.1, Sme2.5_05593.1_g00001.1, Sme2.5_05594.1_g00002.1, Sme2.5_05594.1_g00003.1, Sme2.5_05627.1_g00002.1, Sme2.5_05628.1_g00004.1, Sme2.5_05640.1_g00003.1, Sme2.5_05647.1_g00001.1, Sme2.5_05659.1_g00003.1, Sme2.5_05662.1_g00002.1, Sme2.5_05669.1_g00001.1, Sme2.5_05674.1_g00004.1, Sme2.5_05680.1_g00001.1, Sme2.5_05688.1_g00002.1, Sme2.5_05704.1_g00001.1, Sme2.5_05722.1_g00005.1, Sme2.5_05733.1_g00006.1, Sme2.5_05733.1_g00007.1, Sme2.5_05742.1_g00001.1, Sme2.5_05753.1_g00004.1, Sme2.5_05759.1_g00003.1, Sme2.5_05759.1_g00004.1, Sme2.5_05771.1_g00001.1,
Sme2.5_05782.1_g00004.1, Sme2.5_05785.1_g00003.1, Sme2.5_05799.1_g00001.1, Sme2.5_05801.1_g00001.1, Sme2.5_05806.1_g00002.1, Sme2.5_05817.1_g00004.1, Sme2.5_05823.1_g00006.1, Sme2.5_05824.1_g00006.1, Sme2.5_05834.1_g00001.1, Sme2.5_05835.1_g00002.1, Sme2.5_05841.1_g00001.1, Sme2.5_05858.1_g00003.1, Sme2.5_05858.1_g00004.1, Sme2.5_05860.1_g00002.1, Sme2.5_05872.1_g00004.1, Sme2.5_05878.1_g00002.1, Sme2.5_05883.1_g00001.1, Sme2.5_05887.1_g00001.1, Sme2.5_05896.1_g00002.1, Sme2.5_05899.1_g00005.1, Sme2.5_05927.1_g00002.1, Sme2.5_05932.1_g00004.1, Sme2.5_05937.1_g00001.1, Sme2.5_05937.1_g00002.1, Sme2.5_05937.1_g00003.1,
Sme2.5_05937.1_g00004.1, Sme2.5_05940.1_g00003.1, Sme2.5_05944.1_g00006.1, Sme2.5_05946.1_g00004.1, Sme2.5_05948.1_g00008.1, Sme2.5_05960.1_g00003.1, Sme2.5_05962.1_g00002.1, Sme2.5_05965.1_g00001.1, Sme2.5_05967.1_g00004.1, Sme2.5_05975.1_g00003.1, Sme2.5_05984.1_g00003.1, Sme2.5_06002.1_g00003.1, Sme2.5_06008.1_g00003.1, Sme2.5_06049.1_g00002.1, Sme2.5_06070.1_g00001.1, Sme2.5_06073.1_g00001.1, Sme2.5_06081.1_g00002.1, Sme2.5_06083.1_g00009.1, Sme2.5_06083.1_g00010.1, Sme2.5_06101.1_g00002.1, Sme2.5_06106.1_g00002.1, Sme2.5_06117.1_g00002.1, Sme2.5_06121.1_g00001.1, Sme2.5_06153.1_g00003.1, Sme2.5_06185.1_g00004.1,
Sme2.5_06194.1_g00002.1, Sme2.5_06196.1_g00003.1, Sme2.5_06205.1_g00003.1, Sme2.5_06220.1_g00001.1, Sme2.5_06234.1_g00002.1, Sme2.5_06241.1_g00005.1, Sme2.5_06245.1_g00001.1, Sme2.5_06246.1_g00003.1, Sme2.5_06249.1_g00002.1, Sme2.5_06256.1_g00007.1, Sme2.5_06260.1_g00001.1, Sme2.5_06260.1_g00004.1, Sme2.5_06284.1_g00002.1, Sme2.5_06289.1_g00004.1, Sme2.5_06291.1_g00003.1, Sme2.5_06293.1_g00008.1, Sme2.5_06295.1_g00001.1, Sme2.5_06307.1_g00008.1, Sme2.5_06311.1_g00002.1, Sme2.5_06314.1_g00001.1, Sme2.5_06318.1_g00002.1, Sme2.5_06320.1_g00001.1, Sme2.5_06322.1_g00003.1, Sme2.5_06331.1_g00001.1, Sme2.5_06338.1_g00002.1,
Sme2.5_06347.1_g00004.1, Sme2.5_06350.1_g00005.1, Sme2.5_06351.1_g00003.1, Sme2.5_06352.1_g00002.1, Sme2.5_06361.1_g00003.1, Sme2.5_06367.1_g00001.1, Sme2.5_06389.1_g00004.1, Sme2.5_06391.1_g00001.1, Sme2.5_06392.1_g00005.1, Sme2.5_06404.1_g00007.1, Sme2.5_06426.1_g00004.1, Sme2.5_06429.1_g00002.1, Sme2.5_06433.1_g00007.1, Sme2.5_06440.1_g00002.1, Sme2.5_06444.1_g00001.1, Sme2.5_06444.1_g00002.1, Sme2.5_06461.1_g00002.1, Sme2.5_06466.1_g00002.1, Sme2.5_06470.1_g00001.1, Sme2.5_06472.1_g00001.1, Sme2.5_06482.1_g00002.1, Sme2.5_06487.1_g00006.1, Sme2.5_06506.1_g00002.1, Sme2.5_06506.1_g00003.1, Sme2.5_06507.1_g00005.1,
Sme2.5_06529.1_g00001.1, Sme2.5_06531.1_g00004.1, Sme2.5_06536.1_g00001.1, Sme2.5_06540.1_g00005.1, Sme2.5_06541.1_g00003.1, Sme2.5_06546.1_g00003.1, Sme2.5_06548.1_g00001.1, Sme2.5_06553.1_g00002.1, Sme2.5_06555.1_g00001.1, Sme2.5_06555.1_g00004.1, Sme2.5_06564.1_g00004.1, Sme2.5_06567.1_g00003.1, Sme2.5_06569.1_g00001.1, Sme2.5_06569.1_g00002.1, Sme2.5_06575.1_g00004.1, Sme2.5_06588.1_g00002.1, Sme2.5_06589.1_g00002.1, Sme2.5_06591.1_g00001.1, Sme2.5_06591.1_g00002.1, Sme2.5_06591.1_g00004.1, Sme2.5_06636.1_g00003.1, Sme2.5_06645.1_g00002.1, Sme2.5_06660.1_g00003.1, Sme2.5_06679.1_g00005.1, Sme2.5_06688.1_g00002.1,
Sme2.5_06694.1_g00006.1, Sme2.5_06707.1_g00001.1, Sme2.5_06712.1_g00001.1, Sme2.5_06715.1_g00006.1, Sme2.5_06742.1_g00002.1, Sme2.5_06747.1_g00002.1, Sme2.5_06752.1_g00001.1, Sme2.5_06756.1_g00004.1, Sme2.5_06758.1_g00004.1, Sme2.5_06770.1_g00001.1, Sme2.5_06773.1_g00006.1, Sme2.5_06777.1_g00002.1, Sme2.5_06798.1_g00001.1, Sme2.5_06802.1_g00002.1, Sme2.5_06804.1_g00004.1, Sme2.5_06806.1_g00005.1, Sme2.5_06812.1_g00001.1, Sme2.5_06815.1_g00003.1, Sme2.5_06831.1_g00004.1, Sme2.5_06844.1_g00004.1, Sme2.5_06850.1_g00001.1, Sme2.5_06860.1_g00003.1, Sme2.5_06876.1_g00001.1, Sme2.5_06876.1_g00002.1, Sme2.5_06882.1_g00002.1,
Sme2.5_06893.1_g00003.1, Sme2.5_06900.1_g00002.1, Sme2.5_06902.1_g00001.1, Sme2.5_06910.1_g00003.1, Sme2.5_06927.1_g00006.1, Sme2.5_06958.1_g00002.1, Sme2.5_06959.1_g00001.1, Sme2.5_06968.1_g00004.1, Sme2.5_06985.1_g00002.1, Sme2.5_06989.1_g00002.1, Sme2.5_06994.1_g00002.1, Sme2.5_06995.1_g00001.1, Sme2.5_06996.1_g00005.1, Sme2.5_07010.1_g00003.1, Sme2.5_07016.1_g00003.1, Sme2.5_07022.1_g00004.1, Sme2.5_07028.1_g00001.1, Sme2.5_07037.1_g00001.1, Sme2.5_07040.1_g00003.1, Sme2.5_07056.1_g00005.1, Sme2.5_07057.1_g00004.1, Sme2.5_07073.1_g00006.1, Sme2.5_07078.1_g00003.1, Sme2.5_07084.1_g00002.1, Sme2.5_07086.1_g00003.1

Regulon: Sme2.5_09306.1_g00002.1 targets
